Pathway: O-Antigen nucleotide sugar biosynthesis - Molothrus aeneus (bronzed cowbird)
KEGG pathway maen00541
Organism: Molothrus aeneus (bronzed cowbird) (Eukaryotes > Animals > Birds > Passeriformes)
Genes are placed on KEGG's reference pathway by orthology. The organism may not use every step.
Only part of this genome's gene assignments is listed here.
Class: Metabolism > Glycan biosynthesis and metabolism

## CMP-Neu5Ac/Neu5Gc biosynthesis, animals, UDP-GlcNAc => CMP-Neu5Ac => CMP-Neu5Gc (module M00955, complete in this genome)
(1) UDP-N-acetyl-alpha-D-glucosamine => N-Acetyl-D-mannosamine. UDP-N-acetyl-alpha-D-glucosamine + H2O <=> N-Acetyl-D-mannosamine + UDP (R00414, EC 3.2.1.183). Catalysed by bifunctional UDP-N-acetylglucosamine 2-epimerase / N-acetylmannosamine kinase: GNE (136569428).
(2) N-Acetyl-D-mannosamine => N-Acetyl-D-mannosamine 6-phosphate. ATP + N-Acetyl-D-mannosamine <=> ADP + N-Acetyl-D-mannosamine 6-phosphate (R02705, EC 2.7.1.60). Catalysed by bifunctional UDP-N-acetylglucosamine 2-epimerase / N-acetylmannosamine kinase: GNE.
(3) N-Acetyl-D-mannosamine 6-phosphate <=> N-Acetylneuraminate 9-phosphate. N-Acetylneuraminate 9-phosphate + Orthophosphate <=> N-Acetyl-D-mannosamine 6-phosphate + Phosphoenolpyruvate + H2O (R04435, EC 2.5.1.56, 2.5.1.57). Catalysed by sialic acid synthase: NANS (136569205).
(4) N-Acetylneuraminate 9-phosphate => N-Acetylneuraminate. N-Acetylneuraminate 9-phosphate + H2O <=> N-Acetylneuraminate + Orthophosphate (R01805, EC 3.1.3.29). Catalysed by N-acylneuraminate-9-phosphatase: NANP (136555281).
(5) N-Acetylneuraminate <=> CMP-N-acetylneuraminate. CTP + N-Acetylneuraminate <=> Diphosphate + CMP-N-acetylneuraminate (R01117, EC 2.7.7.43). Catalysed by N-acylneuraminate/3-deoxy-D-glycero-D-galacto-nononate cytidylyltransferase: CMAS (136568429).
(6) CMP-N-acetylneuraminate => CMP-N-glycoloylneuraminate. Reaction R01115.

## GDP-L-Fuc biosynthesis, GDP-Man => GDP-L-Fuc (module M01016, complete in this genome)
(1) GDP-mannose => GDP-4-dehydro-6-deoxy-D-mannose. GDP-mannose <=> GDP-4-dehydro-6-deoxy-D-mannose + H2O (R00888, EC 4.2.1.47). Catalysed by GDPmannose 4,6-dehydratase: GMDS (136553775).
(2) GDP-4-dehydro-6-deoxy-D-mannose => GDP-L-fucose. GDP-L-fucose + NADP+ <=> GDP-4-dehydro-6-deoxy-D-mannose + NADPH + H+ (R05692, EC 1.1.1.271). Catalysed by GDP-L-fucose synthase: GFUS (136555751).

## Further reactions
- UDP-glucose => UDP-glucuronate. UDP-glucose + H2O + 2 NAD+ <=> UDP-glucuronate + 2 NADH + 2 H+ (R00286, EC 1.1.1.22). Catalysed by UDPglucose 6-dehydrogenase: UGDH (136555644).
- dTDP-glucose => dTDP-4-oxo-6-deoxy-D-glucose. dTDP-glucose <=> dTDP-4-oxo-6-deoxy-D-glucose + H2O (R06513, EC 4.2.1.46). Catalysed by dTDP-glucose 4,6-dehydratase: TGDS (136553510).
- D-Mannose 6-phosphate => 3-Deoxy-D-glycero-D-galacto-non-2-ulopyranosonate 9-phosphate. Phosphoenolpyruvate + D-Mannose 6-phosphate + H2O <=> 3-Deoxy-D-glycero-D-galacto-non-2-ulopyranosonate 9-phosphate + Orthophosphate (R11439, EC 2.5.1.132). Catalysed by sialic acid synthase: NANS.
- 3-Deoxy-D-glycero-D-galacto-non-2-ulopyranosonate => CMP-3-deoxy-D-glycero-D-galacto-non-2-ulopyranosonate. CTP + 3-Deoxy-D-glycero-D-galacto-non-2-ulopyranosonate <=> Diphosphate + CMP-3-deoxy-D-glycero-D-galacto-non-2-ulopyranosonate (R11441, EC 2.7.7.92). Catalysed by N-acylneuraminate/3-deoxy-D-glycero-D-galacto-nononate cytidylyltransferase: CMAS.
- N-Glycoloyl-neuraminate <=> CMP-N-glycoloylneuraminate. CTP + N-Glycoloyl-neuraminate <=> Diphosphate + CMP-N-glycoloylneuraminate (R04215, EC 2.7.7.43). Catalysed by N-acylneuraminate/3-deoxy-D-glycero-D-galacto-nononate cytidylyltransferase: CMAS.
- Ferricytochrome b5 => Ferrocytochrome b5. NADH + 2 Ferricytochrome b5 <=> NAD+ + 2 Ferrocytochrome b5 + H+ (R00100, EC 1.6.2.2). Catalysed by cytochrome-b5 reductase: CYB5R4 (136554961), CYB5R2 (136558527), CYB5R5 (136559987), CYB5R3 (136568424).
- N-Acetylneuraminate => N-Acetyl-D-mannosamine. N-Acetylneuraminate <=> N-Acetyl-D-mannosamine + Pyruvate (R01811, EC 4.1.3.3). Catalysed by N-acetylneuraminate lyase: NPL (136560316).
- N-Acetyl-alpha-D-glucosamine 1-phosphate => UDP-N-acetyl-alpha-D-glucosamine. UTP + N-Acetyl-alpha-D-glucosamine 1-phosphate <=> Diphosphate + UDP-N-acetyl-alpha-D-glucosamine (R00416, EC 2.7.7.23). Catalysed by UDP-N-acetylglucosamine/UDP-N-acetylgalactosamine diphosphorylase: UAP1 (136560374), UAP1L1 (136564815).

## Modules complete in this genome
- CMP-Neu5Ac/Neu5Gc biosynthesis, animals, UDP-GlcNAc => CMP-Neu5Ac => CMP-Neu5Gc (M00955)
- GDP-L-Fuc biosynthesis, GDP-Man => GDP-L-Fuc (M01016)
